Pathway: O-Antigen repeat unit biosynthesis - Mycobacterium lepromatosis
KEGG pathway mlm00542
Organism: Mycobacterium lepromatosis (Prokaryotes > Bacteria > Actinomycetota > Mycobacterium)
Derived from the reference map by orthology, which does not show that the pathway is active here.
Class: Metabolism > Glycan biosynthesis and metabolism

O-antigen is a repetitive glycan polymer synthesized as the most variable part in the lipopolysaccharide (LPS) biosynthesis (map00541). Structural diversity of O-antigen repeat units results from genetic diversity as summarized here for completely sequenced Escherichia coli genomes, many of which are for pathogenic strains.

Genes
  wecA (MLPF_1557): undecaprenyl-phosphate alpha-N-acetylglucosaminyl 1-phosphate transferase [K02851; EC 2.7.8.33, 2.7.8.35]
